Organism: Actinomadura spongiicola. Proteins placed by automatic annotation (unreviewed entries).

Sub-pathway: IMP from hypoxanthine
Step 1 of 1: hypoxanthine phosphoribosyltransferase (EC 2.4.2.8). Genes: hpt (D0T12_31905, A0A372G845)
  IMP + diphosphate = hypoxanthine + 5-phospho-alpha-D-ribose 1-diphosphate [RHEA:17973]
  GMP + diphosphate = guanine + 5-phospho-alpha-D-ribose 1-diphosphate [RHEA:25424]

Pathway: IMP biosynthesis via salvage pathway (purine metabolism) in Actinomadura spongiicola.
